MapMan bin: Phytohormone action > ethylene > perception and signal transduction > signal transducer (EIN2)
Species: Oropetium thomaeum
Database: MapMan bin assignment (PLAZA 5.0)
Identifier: 11.5.2.6
Parent bin: Phytohormone action > ethylene > perception and signal transduction

Genes assigned to this bin (3):
- Ot_Chr4_g08098
- Ot_Chr4_g08099
- Ot_Chr7_g09473
